MapMan bin: Protein translocation > mitochondrion > outer mitochondrion membrane TOM translocation system > component Tom40
Species: Micromonas commoda
Database: MapMan bin assignment (PLAZA 5.0)
Identifier: 23.2.1.6
Parent bin: Protein translocation > mitochondrion > outer mitochondrion membrane TOM translocation system

Genes assigned to this bin (2):
- MCO15G133
- MCO01G796
